altered Reelin signaling pathway
Pan paniscus, Rat Genome Database Pathway Ontology annotations

Identifier: PW:0000390
Parent terms: is a Reelin signaling pathway; is a altered signaling pathway pertinent to the brain and nervous system; is a altered glycoprotein signaling pathway
Evidence codes: ISO sequence orthology

Genes annotated directly (11):
- SRC (SRC proto-oncogene, non-receptor tyrosine kinase): ISO PMID:18237558
- DAB1 (DAB adaptor protein 1): ISO PMID:12670697; ISO PMID:12764038; ISO PMID:16266828
- PAFAH1B3 (platelet activating factor acetylhydrolase 1b catalytic subunit 3): ISO PMID:17330141
- PAFAH1B2 (platelet activating factor acetylhydrolase 1b catalytic subunit 2): ISO PMID:17330141
- VLDLR (very low density lipoprotein receptor): ISO PMID:12764038
- FYN (FYN proto-oncogene, Src family tyrosine kinase): ISO PMID:12778121
- RELN (reelin): ISO PMID:12670697; ISO PMID:12764038
- PAFAH1B1 (platelet activating factor acetylhydrolase 1b regulatory subunit 1): ISO PMID:17330141
- LRP8 (LDL receptor related protein 8): ISO PMID:19846452
- ITGA3 (integrin subunit alpha 3): ISO PMID:15583703
- ITGB1 (integrin subunit beta 1): ISO PMID:15583703
